(S)-3-hydroxy-3-methylglutaryl-CoA degradation in Coniochaeta ligniaria NRRL 30616

Class: Metabolic intermediate metabolism. Proteins placed by automatic annotation (unreviewed entries).

Sub-pathway: acetoacetate from (S)-3-hydroxy-3-methylglutaryl-CoA
Step 1 of 1: hydroxymethylglutaryl-CoA lyase (EC 4.1.3.4). Genes: CONLIGDRAFT_599907 (A0A1J7IJU3)
  (3S)-3-hydroxy-3-methylglutaryl-CoA = acetoacetate + acetyl-CoA [RHEA:24404]
